Pathway: Folate biosynthesis - Haliaeetus albicilla (white-tailed eagle)
KEGG pathway hald00790
Organism: Haliaeetus albicilla (white-tailed eagle) (Eukaryotes > Animals > Birds > Accipitriformes)
Derived from the reference map by orthology, which does not show that the pathway is active here.
Class: Metabolism > Metabolism of cofactors and vitamins

## Tetrahydrobiopterin biosynthesis, GTP => BH4 (module M00842, complete in this genome)
1) GTP => Formamidopyrimidine nucleoside triphosphate. GTP + H2O <=> Formamidopyrimidine nucleoside triphosphate (R00428, EC 3.5.4.16). Catalysed by GTP cyclohydrolase IA: GCH1 (104324476).
2) Formamidopyrimidine nucleoside triphosphate => 2,5-Diaminopyrimidine nucleoside triphosphate. Formamidopyrimidine nucleoside triphosphate + H2O <=> 2,5-Diaminopyrimidine nucleoside triphosphate + Formate (R05046, EC 3.5.4.16). Catalysed by GTP cyclohydrolase IA: GCH1.
3) 2,5-Diaminopyrimidine nucleoside triphosphate <=> 2,5-Diamino-6-(5'-triphosphoryl-3',4'-trihydroxy-2'-oxopentyl)-amino-4-oxopyrimidine (R05048, EC 3.5.4.16). Catalysed by GTP cyclohydrolase IA: GCH1.
4) 2,5-Diamino-6-(5'-triphosphoryl-3',4'-trihydroxy-2'-oxopentyl)-amino-4-oxopyrimidine => 7,8-Dihydroneopterin 3'-triphosphate. 7,8-Dihydroneopterin 3'-triphosphate + H2O <=> 2,5-Diamino-6-(5'-triphosphoryl-3',4'-trihydroxy-2'-oxopentyl)-amino-4-oxopyrimidine (R04639, EC 3.5.4.16). Catalysed by GTP cyclohydrolase IA: GCH1.
5) 7,8-Dihydroneopterin 3'-triphosphate => 6-Pyruvoyltetrahydropterin. 7,8-Dihydroneopterin 3'-triphosphate <=> 6-Pyruvoyltetrahydropterin + Triphosphate (R04286, EC 4.2.3.12). Catalysed by 6-pyruvoyltetrahydropterin/6-carboxytetrahydropterin synthase: PTS (104320375).
6) 6-Pyruvoyltetrahydropterin => Tetrahydrobiopterin. Tetrahydrobiopterin + 2 NADP+ <=> 6-Pyruvoyltetrahydropterin + 2 NADPH + 2 H+ (R08208, EC 1.1.1.153). Catalysed by sepiapterin reductase: SPR (104323700).

## Further reactions
  Dihydrofolate <=> Tetrahydrofolate. Tetrahydrofolate + NAD+ <=> Dihydrofolate + NADH + H+ (R00936, EC 1.5.1.3). Catalysed by dihydrofolate reductase: DHFR (104312269).
  Dihydrofolate <=> Tetrahydrofolate. Tetrahydrofolate + NADP+ <=> Dihydrofolate + NADPH + H+ (R00939, EC 1.5.1.3). Catalysed by dihydrofolate reductase: DHFR.
  7,8-Dihydroneopterin 3'-triphosphate => 6-Carboxy-5,6,7,8-tetrahydropterin. 7,8-Dihydroneopterin 3'-triphosphate + H2O <=> 6-Carboxy-5,6,7,8-tetrahydropterin + Acetaldehyde + Triphosphate (R09959, EC 4.1.2.50). Catalysed by 6-pyruvoyltetrahydropterin/6-carboxytetrahydropterin synthase: PTS.
  Precursor Z => Molybdopterin. Precursor Z + 2 Thiocarboxy-[sulfur-carrier protein] <=> Molybdopterin + 2 Sulfur-carrier protein (R09395, EC 2.8.1.12). Catalysed by molybdopterin synthase catalytic subunit: MOCS2 (104315503).
  Dihydrofolate <=> Folate. Dihydrofolate + NAD+ <=> Folate + NADH + H+ (R02235, EC 1.5.1.3). Catalysed by dihydrofolate reductase: DHFR.
  Folate => Tetrahydrofolate. Tetrahydrofolate + 2 NAD+ <=> Folate + 2 NADH + 2 H+ (R00937, EC 1.5.1.3). Catalysed by dihydrofolate reductase: DHFR.
  Folate => Tetrahydrofolate. Tetrahydrofolate + 2 NADP+ <=> Folate + 2 NADPH + 2 H+ (R00940, EC 1.5.1.3). Catalysed by dihydrofolate reductase: DHFR.
  Dihydrofolate <=> Folate. Dihydrofolate + NADP+ <=> Folate + NADPH + H+ (R02236, EC 1.5.1.3). Catalysed by dihydrofolate reductase: DHFR.
  6-Pyruvoyltetrahydropterin => 6-Lactoyl-5,6,7,8-tetrahydropterin. 6-Lactoyl-5,6,7,8-tetrahydropterin + NADP+ <=> 6-Pyruvoyltetrahydropterin + NADPH + H+ (R04285, EC 1.1.1.184, 1.1.1.21). Catalysed by aldehyde reductase: 104310437, 104311523, 104325370, 104325371, 104310471; carbonyl reductase 1: 104318446.
  6-Lactoyl-5,6,7,8-tetrahydropterin => Tetrahydrobiopterin. Tetrahydrobiopterin + NADP+ <=> 6-Lactoyl-5,6,7,8-tetrahydropterin + NADPH + H+ (R01813, EC 1.1.1.153). Catalysed by sepiapterin reductase: SPR.
  Tetrahydrobiopterin => 4a-Hydroxytetrahydrobiopterin. L-Phenylalanine + Tetrahydrobiopterin + Oxygen <=> L-Tyrosine + 4a-Hydroxytetrahydrobiopterin (R07211, EC 1.14.16.1). Catalysed by phenylalanine-4-hydroxylase: PAH (104318128).
  4a-Hydroxytetrahydrobiopterin => Dihydrobiopterin. 4a-Hydroxytetrahydrobiopterin <=> Dihydrobiopterin + H2O (R04734, EC 4.2.1.96). Catalysed by 4a-hydroxytetrahydrobiopterin dehydratase: PCBD1 (104325627).
  Dihydrobiopterin <=> Tetrahydrobiopterin. Dihydrobiopterin + NADH + H+ <=> Tetrahydrobiopterin + NAD+ (R01793, EC 1.5.1.34). Catalysed by dihydropteridine reductase: QDPR (104315497).
  Tetrahydrobiopterin => 4a-Hydroxytetrahydrobiopterin. L-Tyrosine + Tetrahydrobiopterin + Oxygen <=> 3,4-Dihydroxy-L-phenylalanine + 4a-Hydroxytetrahydrobiopterin (R07212, EC 1.14.16.2). Catalysed by tyrosine 3-monooxygenase: TH (104325057), 104322627.
  Tetrahydrobiopterin => 4a-Hydroxytetrahydrobiopterin. L-Tryptophan + Tetrahydrobiopterin + Oxygen <=> 5-Hydroxy-L-tryptophan + 4a-Hydroxytetrahydrobiopterin (R07213, EC 1.14.16.4). Catalysed by tryptophan 5-monooxygenase: TPH1 (104321339), TPH2 (104321563).
  Dihydrobiopterin <=> Tetrahydrobiopterin. Dihydrobiopterin + NADPH + H+ <=> Tetrahydrobiopterin + NADP+ (R01794, EC 1.5.1.34). Catalysed by dihydropteridine reductase: QDPR.
  7,8-Dihydrobiopterin => Tetrahydrobiopterin. Tetrahydrobiopterin + NADP+ <=> 7,8-Dihydrobiopterin + NADPH + H+ (R11765, EC 1.5.1.3). Catalysed by dihydrofolate reductase: DHFR.
  Sepiapterin => 7,8-Dihydrobiopterin. 7,8-Dihydrobiopterin + NADP+ <=> Sepiapterin + NADPH + H+ (R02975, EC 1.1.1.153, 1.1.1.184). Catalysed by sepiapterin reductase: SPR; carbonyl reductase 1: 104318446.
  6-Pyruvoyltetrahydropterin => 6-(1'-Hydroxy-2'-oxopropyl)-tetrahydropterin. 6-(1'-Hydroxy-2'-oxopropyl)-tetrahydropterin + NADP+ <=> 6-Pyruvoyltetrahydropterin + NADPH + H+ (R11763, EC 1.1.1.153). Catalysed by sepiapterin reductase: SPR.
  6-(1'-Hydroxy-2'-oxopropyl)-tetrahydropterin => Tetrahydrobiopterin. Tetrahydrobiopterin + NADP+ <=> 6-(1'-Hydroxy-2'-oxopropyl)-tetrahydropterin + NADPH + H+ (R11764, EC 1.1.1.21). Catalysed by aldehyde reductase: 104310437, 104311523, 104325370, 104325371, 104310471.
  Molybdoenzyme molybdenum cofactor => Thio-molybdenum cofactor. Molybdoenzyme molybdenum cofactor + L-Cysteine + Reduced acceptor + H+ <=> Thio-molybdenum cofactor + L-Alanine + H2O + Acceptor (R11583, EC 2.8.1.9). Catalysed by molybdenum cofactor sulfurtransferase: MOCOS (104324161).
  THF-polyglutamate => Tetrahydrofolate. THF-polyglutamate + (n-1) H2O <=> Tetrahydrofolate + (n-1) L-Glutamate (R04242, EC 3.4.19.9). Catalysed by gamma-glutamyl hydrolase: GGH (104322862).

## Modules complete in this genome
  Tetrahydrobiopterin biosynthesis, GTP => BH4 (M00842)
